MapMan bin: Phytohormone action > cytokinin > conjugation and degradation > UDP-dependent glycosyl transferase
Species: Citrus clementina
Database: MapMan bin assignment (PLAZA 5.0)
Identifier: 11.4.3.1
Parent bin: Phytohormone action > cytokinin > conjugation and degradation

Genes assigned to this bin (2):
- LOC18031300 (zeatin O-glucosyltransferase)
- LOC18033290 (zeatin O-glucosyltransferase)
